Organism: Solanum tuberosum
Source: MapMan bin assignment (Mercator4 v7, UniTato)

Genes assigned to this bin (3):
- Soltu.DM.03G022210
- Soltu.DM.06G013860
- Soltu.DM.09G008960

MapMan bin: Protein translocation > nucleus > nucleocytoplasmic transport > nuclear transport receptor activities > import karyopherin *(IMB1)
Identifier: 23.5.2.1.1
Parent bin: Protein translocation > nucleus > nucleocytoplasmic transport > nuclear transport receptor activities
